Glutathione metabolism in Cryptococcus wingfieldii CBS 7118

Class: Sulfur metabolism. Proteins placed by automatic annotation (unreviewed entries).

Member: gamma-glutamyltransferase (EC 2.3.2.2); glutathione gamma-glutamate hydrolase (EC 3.4.19.13). Genes: L198_04134 (A0A1E3J6D1)
  an N-terminal (5-L-glutamyl)-[peptide] + an alpha-amino acid = 5-L-glutamyl amino acid + an N-terminal L-alpha-aminoacyl-[peptide] [RHEA:23904]
  glutathione + H2O = L-cysteinylglycine + L-glutamate [RHEA:28807]
  an S-substituted glutathione + H2O = an S-substituted L-cysteinylglycine + L-glutamate [RHEA:59468]
Other members. Genes: L198_01046 (A0A1E3K4M8)
